Organism: Brassica oleracea

Inferred computationally, by protein orthology, from the curated rice pathway; names of forms and residue numbers follow that pathway's proteins.

Steps (the source gives no order; links and order are inferred where one step's product is used by another):

Step 1. SnRK2 + ATP => phospho-SnRK2 + ADP
Inputs: ATP + Homologues of SnRK2-like
Outputs: ADP + Homologues of phospho-SnRK2 like
Location: cytosol
Catalyst: Homologues of SnRK2-like, protein kinase activity
Where:
  Homologues of SnRK2-like = any of LOC106342708, LOC106306583, LOC106307035, LOC106307041
  Homologues of phospho-SnRK2 like = any of phospho-Bo1g007740 (LOC106342708), phospho-Bo7g116520 (LOC106306583), phospho-Bo7g064350 (LOC106307035), phospho-Bo7g099350 (LOC106307041)
  phospho-Bo1g007740 (LOC106342708): with phosphorylated residue
  phospho-Bo7g116520 (LOC106306583): with phosphorylated residue
  phospho-Bo7g064350 (LOC106307035): with phosphorylated residue
  phospho-Bo7g099350 (LOC106307041): with phosphorylated residue
Next: step 3

Step 2. CPK6-like + 6 Ca++ -> activated CPK6-like
Inputs: 4 Ca2+ + Homologues of CPK6 like
Outputs: Activated CPK6 like
Location: cytosol
Negative regulators: PP2C
Where:
  Homologues of CPK6 like = any of LOC106306342, LOC106328442, LOC106303507, LOC106307255, LOC106301221, LOC106319473
  Activated CPK6 like = complex of 4 Ca2+, Homologues of CPK6 like
  PP2C = any of Homologues of PP2C-30, Homologues of PP2C-like
  Homologues of PP2C-30 = any of LOC106295669, LOC106292610, LOC106308242, LOC106313881, LOC106340613, LOC106323645
  Homologues of PP2C-like = any of LOC106295547, LOC106312703, LOC106300535
Next: step 3

Step 3. SLAC1-like + ATP => phospho-SLAC1-like + ATP
Inputs: ATP [cytosol] + LOC106295057 [plasma membrane]
Outputs: ADP [cytosol] + phospho-Bo5g016840 (LOC106295057) [plasma membrane]
Catalyst: Homologues of phospho-SnRK2 like [cytosol], protein kinase activity
Activators (+): Activated CPK6 like [cytosol]
Where:
  phospho-Bo5g016840 (LOC106295057): with phosphorylated residue

Step 4. PP2C and SAPK8 form an PP2C:SAPK8 complex
Inputs: PP2C + Homologues of SnRK2-like
Outputs: PP2C:SnRK2 heterodimer
Location: cytosol
Where:
  PP2C:SnRK2 heterodimer = complex of PP2C, Homologues of SnRK2-like

Step 5. KAT1-like + ATP -> phospho-KAT1-like + ADP
Inputs: Homologues of KAT1 like [plasma membrane] + ATP [cytosol]
Outputs: ADP [cytosol] + Homologues of phospho KAT1 like [plasma membrane]
Where:
  Homologues of KAT1 like = any of LOC106301298, LOC106327357, LOC106313365
  Homologues of phospho KAT1 like = any of phospho-Bo7g075170 (LOC106301298), phospho-Bo1g019420 (LOC106327357), phospho-Bo9g063060 (LOC106313365)
  phospho-Bo7g075170 (LOC106301298): with phosphorylated residue
  phospho-Bo1g019420 (LOC106327357): with phosphorylated residue
  phospho-Bo9g063060 (LOC106313365): with phosphorylated residue

Genes (23): LOC106292610, LOC106295057, LOC106295547, LOC106295669, LOC106300535, LOC106301221, LOC106301298, LOC106303507, LOC106306342, LOC106306583, LOC106307035, LOC106307041, LOC106307255, LOC106308242, LOC106312703, LOC106313365, LOC106313881, LOC106319473, LOC106323645, LOC106327357, LOC106328442, LOC106340613, LOC106342708

Pathway: Abscisic acid (ABA) mediated signaling
Plant Reactome R-BOL-3899351; GO: abscisic acid-activated signaling pathway (GO:0009738)

Part of: ABA biosynthesis and mediated signaling; Response to Drought; HSFA7/ HSFA6B-regulatory network-induced by drought and ABA.; Response to salinity